A KEGG organism pathway
Organism: Scyliorhinus canicula (smaller spotted catshark) (Eukaryotes > Animals > other Vertebrates > Cartilaginous fishes)
Genes are placed on KEGG's reference pathway by orthology. The organism may not use every step.

Genes
  cdk7 (119970642): (RefSeq) cyclin-dependent kinase 7 isoform X1 [K02202; EC 2.7.11.22, 2.7.11.23]
  tbpl2 (119954312): transcription initiation factor TFIID TATA-box-binding protein [K03120]
  tbpl1 (119967196): transcription initiation factor TFIID TATA-box-binding protein [K03120]
  tbp (119967725): transcription initiation factor TFIID TATA-box-binding protein [K03120]
  119974673: transcription initiation factor TFII-I [K03121]
  gtf2a2 (119956915): transcription initiation factor TFIIA small subunit [K03123]
  gtf2b (119964383): transcription initiation factor TFIIB [K03124]
  taf1 (119952471): (RefSeq) transcription initiation factor TFIID subunit 1 isoform X1 [K03125; EC 2.3.1.48, 2.7.11.1]
  taf12 (119965206): transcription initiation factor TFIID subunit 12 [K03126]
  119968647: transcription initiation factor TFIID subunit 13 [K03127]
  taf13 (119968928): transcription initiation factor TFIID subunit 13 [K03127]
  taf2 (119972148): transcription initiation factor TFIID subunit 2 [K03128]
  119972901: transcription initiation factor TFIID subunit 4-like [K03129]
  taf5l (119970697): transcription initiation factor TFIID subunit 5 [K03130]
  taf5 (119979683): transcription initiation factor TFIID subunit 5 [K03130]
  taf6 (119958390): transcription initiation factor TFIID subunit 6 [K03131]
  taf10 (119979690): transcription initiation factor TFIID subunit 10 [K03134]
  taf11 (119978278): transcription initiation factor TFIID subunit 11 [K03135]
  119962871: transcription initiation factor TFIIE subunit alpha [K03136]
  gtf2e1 (119968931): transcription initiation factor TFIIE subunit alpha [K03136]
  gtf2e2 (119963339): transcription initiation factor TFIIE subunit beta [K03137]
  gtf2f1 (119956994): transcription initiation factor TFIIF subunit alpha [K03138]
  gtf2f2a (119969280): transcription initiation factor TFIIF subunit beta [K03139; EC 5.6.2.-]
  gtf2h1 (119970938): transcription initiation factor TFIIH subunit 1 [K03141]
  gtf2h2 (119970574): transcription initiation factor TFIIH subunit 2 [K03142]
  gtf2h4 (119975531): transcription initiation factor TFIIH subunit 4 [K03144]
  ccnh (119970541): cyclin H [K06634]
  mnat1 (119952072): CDK-activating kinase assembly factor MAT1 [K10842]
  ercc3 (119962213): DNA excision repair protein ERCC-3 [K10843; EC 5.6.2.4]
  ercc2 (119957901): DNA excision repair protein ERCC-2 [K10844; EC 5.6.2.3]
  gtf2h5 (119969155): TFIIH basal transcription factor complex TTD-A subunit [K10845]
  taf8 (119978326): transcription initiation factor TFIID subunit 8 [K14649]
  taf3 (119973555): transcription initiation factor TFIID subunit 3 [K14650]
  119974649: transcription initiation factor TFIID subunit 15 [K14651]

This pathway is Basal transcription factors - Scyliorhinus canicula (smaller spotted catshark).
KEGG pathway scau03022
Class: Genetic Information Processing > Transcription
